Phospholipid metabolism in Liquorilactobacillus oeni DSM 19972

Class: Lipid metabolism. Proteins placed by automatic annotation (unreviewed entries).

Member: acyl phosphate:glycerol-3-phosphate acyltransferase (EC 2.3.1.275). Genes: plsY (FD46_GL001503, A0A0R1MKC4)
  an acyl phosphate + sn-glycerol 3-phosphate = a 1-acyl-sn-glycero-3-phosphate + phosphate [RHEA:34075]
Member: phosphate acyltransferase (EC 2.3.1.274). Genes: plsX (FD46_GL001829, A0A0R1MHA1)
  a fatty acyl-[ACP] + phosphate = an acyl phosphate + holo-[ACP] [RHEA:42292]
